MapMan bin: Chromatin organisation > histone chaperone activities > FACT histone chaperone complex > component SSRP
Species: Glycine max
Database: MapMan bin assignment (PLAZA 5.0)
Identifier: 12.2.2.2
Parent bin: Chromatin organisation > histone chaperone activities > FACT histone chaperone complex

Genes assigned to this bin (3):
- LOC100780190 (FACT complex subunit SSRP1)
- LOC100805034 (FACT complex subunit SSRP1)
- LOC100819349 (FACT complex subunit SSRP1)
